Organism: Chara braunii
Source: MapMan bin assignment (PLAZA 5.0)

Genes assigned to this bin (2):
- CBR_g40183
- CBR_g19539

MapMan bin: Lipid metabolism > glycerolipid biosynthesis > phosphatidate > endoplasmic reticulum phosphatidate biosynthesis > lysophosphatidate acyltransferase (LPAT)
Identifier: 5.2.1.2.4
Parent bin: Lipid metabolism > glycerolipid biosynthesis > phosphatidate > endoplasmic reticulum phosphatidate biosynthesis
